Organism: Pisum sativum
Source: MapMan bin assignment (PLAZA 5.0)

Sliding clamp protein (1):
Psat5g162720

PCNA sliding clamp loader complex (5):
Psat1g030560, Psat1g091400, Psat5g086560, Psat5g085800, Psat7g203480

MapMan bin: Cell cycle organisation > DNA replication > elongation > DNA-tracking platform
Identifier: 13.2.3.4
Parent bin: Cell cycle organisation > DNA replication > elongation
Child terms with annotated genes: Cell cycle organisation > DNA replication > elongation > DNA-tracking platform > sliding clamp protein (PCNA) (1); Cell cycle organisation > DNA replication > elongation > DNA-tracking platform > PCNA sliding clamp loader complex (5)
